Mycobacteroides abscessus GD339_RMMN1
=====================================

Carbohydrate-active enzymes of this genome, by CAZy family (locus or protein name [GenBank protein]).
Taxonomy ID: 36809
Lineage: cellular organisms; Bacteria; Bacillati; Actinomycetota; Actinomycetes; Mycobacteriales; Mycobacteriaceae; Mycobacteroides
Glycoside Hydrolases (GH) in 27 proteins; GlycosylTransferases (GT) in 43 proteins; Carbohydrate Esterases (CE) in 17 proteins; Carbohydrate-Binding Modules (CBM) in 5 proteins

GH1 (1): ACHWXP_16100 [XWU39691.1]
GH3 (1): ACHWXP_22185 [XWU43672.1]
GH6 (1): ACHWXP_23815 [XWU41052.1]
GH13 (2): ACHWXP_08170 [XWU42588.1]; ACHWXP_07665 [XWU42502.1]
GH15 (2): ACHWXP_08680 [XWU42679.1]; ACHWXP_03065 (OtsB) [XWU43320.1]
GH16 (2): ACHWXP_09140 [XWU43429.1]; ACHWXP_23625 [XWU41022.1]
GH27 (1): ACHWXP_21625 [XWU40674.1]
GH38 (1): ACHWXP_21240 [XWU40600.1]
GH57 (1): ACHWXP_16980 (fragment) [XWU43574.1]
GH63 (1): ACHWXP_24150 [XWU41111.1]
GH76 (1): ACHWXP_21395 [XWU40631.1]
GH183 (2): ACHWXP_17425 [XWU39926.1]; ACHWXP_01870 [XWU41478.1]
GH184 (1): ACHWXP_02025 [XWU41506.1]
GHnc (8): ACHWXP_04595 [XWU41951.1]; ACHWXP_06100 [XWU43372.1]; ACHWXP_07140 [XWU42409.1]; ACHWXP_23930 [XWU41074.1]; ACHWXP_08450 [XWU42636.1]; ACHWXP_23835 [XWU41055.1]; ACHWXP_20495 [XWU40469.1]; ACHWXP_07885 [XWU42541.1]
GT1 (6): ACHWXP_23385 [XWU40980.1]; ACHWXP_23390 [XWU40981.1]; ACHWXP_15240 [XWU39534.1]; ACHWXP_20655 [XWU40494.1]; ACHWXP_20630 [XWU40492.1]; ACHWXP_20615 [XWU40489.1]
GT2 (7): ACHWXP_04720 [XWU41973.1]; ACHWXP_00860 [XWU41302.1]; ACHWXP_10970 [XWU43076.1]; ACHWXP_01015 [XWU41330.1]; ACHWXP_02700 [XWU41623.1]; ACHWXP_18115 [XWU40044.1]; ACHWXP_19190 (MftF) [XWU40241.1]
GT4 (11): ACHWXP_20385 (MshA) [XWU40448.1]; ACHWXP_05235 [XWU42064.1]; ACHWXP_05215 [XWU42060.1]; ACHWXP_07070 (GlgA) [XWU42396.1]; ACHWXP_05240 [XWU42065.1]; ACHWXP_10845 [XWU43056.1]; ACHWXP_22295 [XWU40786.1]; ACHWXP_16985 [XWU39845.1]; ACHWXP_19745 [XWU40338.1]; ACHWXP_09830 [XWU42877.1]; ACHWXP_14400 [XWU39388.1]
GT20 (1): ACHWXP_20830 [XWU40527.1]
GT28 (1): ACHWXP_09980 (MurG) [XWU42901.1]
GT35 (2): ACHWXP_07670 (GlgP) [XWU42503.1]; ACHWXP_09210 [XWU42769.1]
GT39 (1): ACHWXP_05870 [XWU42182.1]
GT51 (2): ACHWXP_02195 (Pona2) [XWU41535.1]; ACHWXP_24055 [XWU43715.1]
GT53 (3): ACHWXP_00950 [XWU41318.1]; ACHWXP_00935 [XWU41315.1]; ACHWXP_00930 [XWU41314.1]
GT81 (1): ACHWXP_07045 [XWU42392.1]
GT85 (1): ACHWXP_00955 [XWU41319.1]
GT87 (4): ACHWXP_00485 [XWU41232.1]; ACHWXP_09875 [XWU42884.1]; ACHWXP_06840 [XWU42354.1]; ACHWXP_01535 [XWU41423.1]
GT89 (1): ACHWXP_00875 (ZomB) [XWU43731.1]
GT119 (2): ACHWXP_00190 [XWU41180.1]; ACHWXP_09975 (FtsW) [XWU42900.1]
CE1 (4): ACHWXP_00885 [XWU41306.1]; ACHWXP_00880 [XWU41305.1]; ACHWXP_08240 [XWU42601.1]; ACHWXP_00890 [XWU41307.1]
CE4 (3): ACHWXP_06490 [XWU42295.1]; ACHWXP_02465 [XWU41581.1]; ACHWXP_14610 (PuuE) [XWU43528.1]
CE5 (6): ACHWXP_16495 [XWU39760.1]; ACHWXP_19085 [XWU40222.1]; ACHWXP_18850 [XWU43606.1]; ACHWXP_21925 [XWU43667.1]; ACHWXP_18860 [XWU43607.1]; ACHWXP_18865 [XWU40181.1]
CE9 (1): ACHWXP_01955 (NagA) (fragment) [XWU41493.1]
CE14 (3): ACHWXP_06310 (McA) [XWU42261.1]; ACHWXP_06895 (MshB) [XWU42365.1]; ACHWXP_20175 (McA) [XWU40415.1]
CBM2 (1): ACHWXP_12750 [XWU39090.1]
CBM48+GH13 (2): ACHWXP_07660 (GlgB) [XWU42501.1]; ACHWXP_13400 (GlgX) [XWU39208.1]
CBM50 (1): ACHWXP_11820 [XWU43228.1]
CBM50+CBM50+CBM50 (1): ACHWXP_23935 [XWU41075.1]